# Lysine biosynthesis - Corynebacterium appendicis
KEGG pathway capp00300
Organism: Corynebacterium appendicis (Prokaryotes > Bacteria > Actinomycetota > Corynebacterium)
Genes are placed on KEGG's reference pathway by orthology. The organism may not use every step.
Class: Metabolism > Amino acid metabolism

## Lysine biosynthesis, succinyl-DAP pathway, aspartate => lysine (module M00016, complete in this genome)
(1) L-Aspartate => 4-Phospho-L-aspartate. ATP + L-Aspartate <=> ADP + 4-Phospho-L-aspartate (R00480, EC 2.7.2.4). Catalysed by aspartate kinase: lysC (CAPP_00660).
(2) 4-Phospho-L-aspartate => L-Aspartate 4-semialdehyde. L-Aspartate 4-semialdehyde + Orthophosphate + NADP+ <=> 4-Phospho-L-aspartate + NADPH + H+ (R02291, EC 1.2.1.11). Catalysed by aspartate-semialdehyde dehydrogenase: asd (CAPP_00665).
(3) L-Aspartate 4-semialdehyde => (2S,4S)-4-Hydroxy-2,3,4,5-tetrahydrodipicolinate. L-Aspartate 4-semialdehyde + Pyruvate <=> (2S,4S)-4-Hydroxy-2,3,4,5-tetrahydrodipicolinate + H2O (R10147, EC 4.3.3.7). Catalysed by 4-hydroxy-tetrahydrodipicolinate synthase: dapA (CAPP_07170).
(4) (2S,4S)-4-Hydroxy-2,3,4,5-tetrahydrodipicolinate => 2,3,4,5-Tetrahydrodipicolinate. 2,3,4,5-Tetrahydrodipicolinate + NAD+ + H2O <=> (2S,4S)-4-Hydroxy-2,3,4,5-tetrahydrodipicolinate + NADH + H+ (R04198, EC 1.17.1.8). Catalysed by 4-hydroxy-tetrahydrodipicolinate reductase: dapB (CAPP_07180). Alternatively: 2,3,4,5-Tetrahydrodipicolinate + NADP+ + H2O <=> (2S,4S)-4-Hydroxy-2,3,4,5-tetrahydrodipicolinate + NADPH + H+ (R04199, EC 1.17.1.8). Catalysed by 4-hydroxy-tetrahydrodipicolinate reductase: dapB.
(5) 2,3,4,5-Tetrahydrodipicolinate => N-Succinyl-2-L-amino-6-oxoheptanedioate. Succinyl-CoA + 2,3,4,5-Tetrahydrodipicolinate + H2O <=> CoA + N-Succinyl-2-L-amino-6-oxoheptanedioate (R04365, EC 2.3.1.117). Catalysed by 2,3,4,5-tetrahydropyridine-2,6-dicarboxylate N-succinyltransferase: dapD1 (CAPP_04425), dapD2 (CAPP_04435).
(6) N-Succinyl-2-L-amino-6-oxoheptanedioate <=> N-Succinyl-LL-2,6-diaminoheptanedioate. N-Succinyl-LL-2,6-diaminoheptanedioate + 2-Oxoglutarate <=> N-Succinyl-2-L-amino-6-oxoheptanedioate + L-Glutamate (R04475, EC 2.6.1.17). Catalysed by acetylornithine/N-succinyldiaminopimelate aminotransferase: argD (CAPP_05675).
(7) N-Succinyl-LL-2,6-diaminoheptanedioate => LL-2,6-Diaminoheptanedioate. N-Succinyl-LL-2,6-diaminoheptanedioate + H2O <=> Succinate + LL-2,6-Diaminoheptanedioate (R02734, EC 3.5.1.18). Catalysed by succinyl-diaminopimelate desuccinylase: dapE (CAPP_04440).
(8) LL-2,6-Diaminoheptanedioate <=> meso-2,6-Diaminoheptanedioate (R02735, EC 5.1.1.7). Catalysed by diaminopimelate epimerase: dapF (CAPP_07045).
(9) meso-2,6-Diaminoheptanedioate => L-Lysine. meso-2,6-Diaminoheptanedioate <=> L-Lysine + CO2 (R00451, EC 4.1.1.20). Catalysed by diaminopimelate decarboxylase: lysA1 (CAPP_04850).

## Further reactions
  meso-2,6-Diaminoheptanedioate => UDP-N-acetylmuramoyl-L-alanyl-gamma-D-glutamyl-meso-2,6-diaminopimelate. ATP + UDP-N-acetylmuramoyl-L-alanyl-D-glutamate + meso-2,6-Diaminoheptanedioate <=> ADP + Orthophosphate + UDP-N-acetylmuramoyl-L-alanyl-gamma-D-glutamyl-meso-2,6-diaminopimelate (R02788, EC 6.3.2.13). Catalysed by UDP-N-acetylmuramoyl-L-alanyl-D-glutamate--2,6-diaminopimelate ligase: murE (CAPP_07925).
  UDP-N-acetylmuramoyl-L-alanyl-gamma-D-glutamyl-meso-2,6-diaminopimelate => UDP-N-acetylmuramoyl-L-alanyl-D-glutamyl-6-carboxy-L-lysyl-D-alanyl-D-alanine. ATP + UDP-N-acetylmuramoyl-L-alanyl-gamma-D-glutamyl-meso-2,6-diaminopimelate + D-Alanyl-D-alanine <=> ADP + Orthophosphate + UDP-N-acetylmuramoyl-L-alanyl-D-glutamyl-6-carboxy-L-lysyl-D-alanyl-D-alanine (R04617, EC 6.3.2.10). Catalysed by UDP-N-acetylmuramoyl-tripeptide--D-alanyl-D-alanine ligase: murF (CAPP_07920).
  L-Homoserine <=> L-Aspartate 4-semialdehyde. L-Homoserine + NAD+ <=> L-Aspartate 4-semialdehyde + NADH + H+ (R01773, EC 1.1.1.3). Catalysed by homoserine dehydrogenase: hom (CAPP_04855).
  L-Homoserine <=> L-Aspartate 4-semialdehyde. L-Homoserine + NADP+ <=> L-Aspartate 4-semialdehyde + NADPH + H+ (R01775, EC 1.1.1.3). Catalysed by homoserine dehydrogenase: hom.

## Modules complete in this genome
  Lysine biosynthesis, succinyl-DAP pathway, aspartate => lysine (M00016)
